Urate degradation in Thioclava atlantica

Class: Purine metabolism. Proteins placed by automatic annotation (unreviewed entries).

Other members. Genes: DW2_15725 (A0A085TT82)
